One subsystem of ecModel_batch (Yeast-Species-GEMs, ec_Kluyveromyces_marxianus_GEM), a genome-scale metabolic model of Kluyveromyces marxianus: 43 reactions and 25 genes.

reaction | equation | compartment | EC | gene rule | PMID
alanine glyoxylate aminotransferase | glyoxylate + L-alanine => L-glycine + pyruvate | cytoplasm | 2.6.1.44 | AGX1 | -
adenylosuccinate lyase (AICAR) (No1) | 5'-phosphoribosyl-4-(N-succinocarboxamide)-5-aminoimidazole + 3.7037e-05 prot_W0T7J6 => AICAR + fumarate | cytoplasm | - | ADE13 | -
argininosuccinate lyase (reversible) | fumarate + L-arginine => (N(omega)-L-arginino)succinic acid | cytoplasm | 4.3.2.1 | ARG4 | -
argininosuccinate lyase | (N(omega)-L-arginino)succinic acid => fumarate + L-arginine | cytoplasm | 4.3.2.1 | ARG4 | -
adenylosuccinate lyase (reversible) (No1) | AMP + fumarate + 9.5785e-05 prot_W0T7J6 => adenylo-succinate | cytoplasm | - | ADE13 | -
adenylosuccinate lyase (No1) | adenylo-succinate + 3.7037e-05 prot_W0T7J6 => AMP + fumarate | cytoplasm | - | ADE13 | -
argininosuccinate synthase (reversible) | (N(omega)-L-arginino)succinic acid + AMP + diphosphate + H+ => ATP + L-aspartate + L-citrulline | cytoplasm | 6.3.4.5 | ARG1 | -
argininosuccinate synthase | ATP + L-aspartate + L-citrulline => (N(omega)-L-arginino)succinic acid + AMP + diphosphate + H+ | cytoplasm | 6.3.4.5 | ARG1 | -
asparagine synthase (glutamine-hydrolysing) | ATP + H2O + L-aspartate + L-glutamine => AMP + diphosphate + H+ + L-asparagine + L-glutamate | cytoplasm | 6.3.5.4 | ASN2 or ASN1 | -
L-asparaginase | H2O + L-asparagine => ammonium + L-aspartate | cytoplasm | 3.5.1.1 | ASP1 | -
aspartate carbamoyltransferase | carbamoyl phosphate + L-aspartate => H+ + N-carbamoyl-L-aspartate + phosphate | cytoplasm | 2.1.3.2, 6.3.5.5 | URA2 | -
adenylosuccinate synthase (No1) | GTP + IMP + L-aspartate + 5.0505e-05 prot_W0TGM4 => adenylo-succinate + GDP + 2 H+ + phosphate | cytoplasm | - | ADE12 | -
aspartate transaminase (arm) | 2-oxoglutarate + L-aspartate => pmet_r_0216 | cytoplasm | - | AAT2 or AAT1 | -
aspartate transaminase (No1) | pmet_r_0216 + 8.6266e-07 prot_W0T8Z5 => L-glutamate + oxaloacetate | cytoplasm | - | AAT2 | -
glutamate decarboxylase (No1) | H+ + L-glutamate + 4.6874e-06 prot_W0TAN7 => CO2 + gamma-aminobutyrate | cytoplasm | - | GAD1 | -
4-aminobutyrate transaminase | 2-oxoglutarate + gamma-aminobutyrate => L-glutamate + succinic semialdehyde | cytoplasm | 2.6.1.19 | UGA1 | -
glutamate dehydrogenase (NAD) (No1) | H2O + L-glutamate + NAD + 1.1574e-05 prot_W0T6D8 => 2-oxoglutarate + ammonium + H+ + NADH | cytoplasm | - | GDH2 | -
glutamate dehydrogenase (NADP) | 2-oxoglutarate + ammonium + H+ + NADPH => H2O + L-glutamate + NADP(+) | cytoplasm | 1.4.1.4 | GDH3 or GDH1 | -
glutamine synthetase (No1) | ammonium + ATP + L-glutamate + 5.2709e-06 prot_W0TGP2 => ADP + H+ + L-glutamine + phosphate | cytoplasm | - | GLN1 | -
carbamoyl-phosphate synthase (glutamine-hydrolysing) | 2 ATP + bicarbonate + H2O + L-glutamine => 2 ADP + carbamoyl phosphate + 2 H+ + L-glutamate + phosphate | cytoplasm | 2.1.3.2, 6.3.5.5 | URA2 and CPA2 and CPA1 | -
aspartate transaminase (reversible) (arm) | L-glutamate + oxaloacetate => pmet_r_0216_REV | cytoplasm | - | AAT2 or AAT1 | -
aspartate transaminase (reversible) (No1) | 4.8393e-07 prot_W0T8Z5 + pmet_r_0216_REV => 2-oxoglutarate + L-aspartate | cytoplasm | - | AAT2 | -
glutamate synthase (NADH2) | 2-oxoglutarate + H+ + L-glutamine + NADH => 2 L-glutamate + NAD | cytoplasm | 1.4.1.14 | GLT1 | -
L-erythro-4-hydroxyglutamate:2-oxoglutarate aminotransferase | 2-oxoglutarate + erythro-4-hydroxy-L-glutamic acid => 4-hydroxy-2-oxoglutarate + L-glutamate | cytoplasm | 2.6.1.1 | AAT2 | -
aspartate transaminase (reversible) (No2) | 4.8393e-07 prot_W0T718 + pmet_r_0216_REV => 2-oxoglutarate + L-aspartate | cytoplasm | - | AAT1 | -
glutamine-fructose-6-phosphate transaminase | D-fructose 6-phosphate + L-glutamine => alpha-D-glucosamine 6-phosphate + L-glutamate | cytoplasm | 2.6.1.16 | GFA1 | -
phosphoribosylpyrophosphate amidotransferase (No1) | H2O + L-glutamine + PRPP + 9.7982e-05 prot_W0T3E2 => 5-phosphoribosylamine + diphosphate + L-glutamate | cytoplasm | - | ADE4 | -
succinate-semialdehyde dehydrogenase (NADP) (No1) | H2O + NADP(+) + succinic semialdehyde + 1.2291e-05 prot_W0TF38 => 2 H+ + NADPH + succinate | cytoplasm | - | UGA2 | -
aspartate transaminase (No2) | pmet_r_0216 + 8.6266e-07 prot_W0T718 => L-glutamate + oxaloacetate | cytoplasm | - | AAT1 | -
aspartate transaminase | 2-oxoglutarate + L-aspartate => L-glutamate + oxaloacetate | peroxisome | 2.6.1.1 | AAT2 | -
tyrosine transaminase | 3-(4-hydroxyphenyl)pyruvate + L-glutamate => 2-oxoglutarate + L-tyrosine | peroxisome | 2.6.1.1 | AAT2 | -
L-erythro-4-hydroxyglutamate:2-oxoglutarate aminotransferase | 2-oxoglutarate + erythro-4-hydroxy-L-glutamic acid => 4-hydroxy-2-oxoglutarate + L-glutamate | peroxisome | 2.6.1.1 | AAT2 | -
aspartate transaminase (reversible) | L-glutamate + oxaloacetate => 2-oxoglutarate + L-aspartate | peroxisome | 2.6.1.1 | AAT2 | -
L-alanine transaminase | 2-oxoglutarate + L-alanine => L-glutamate + pyruvate | mitochondrion | 2.6.1.2 | ALT1 | -
L-alanine transaminase (reversible) | L-glutamate + pyruvate => 2-oxoglutarate + L-alanine | mitochondrion | 2.6.1.2 | ALT1 | -
L-erythro-4-hydroxyglutamate:2-oxoglutarate aminotransferase (No1) | 2-oxoglutarate [mitochondrion] + erythro-4-hydroxy-L-glutamic acid [mitochondrion] + 8.6266e-07 prot_W0T718 [cytoplasm] => 4-hydroxy-2-oxoglutarate [mitochondrion] + L-glutamate [mitochondrion] | several | - | AAT1 | -
aspartate transaminase (No1) | L-glutamate [mitochondrion] + oxaloacetate [mitochondrion] + 4.8393e-07 prot_W0T718 [cytoplasm] => 2-oxoglutarate [mitochondrion] + L-aspartate [mitochondrion] | several | - | AAT1 | -
1-pyrroline-5-carboxylate dehydrogenase (reversible) (No1) | H+ [mitochondrion] + L-glutamate [mitochondrion] + NADH [mitochondrion] + 0.00018519 prot_W0TC82 [cytoplasm] => 1-pyrroline-5-carboxylate [mitochondrion] + 2 H2O [mitochondrion] + NAD [mitochondrion] | several | - | PUT2 | -
1-pyrroline-5-carboxylate dehydrogenase (No1) | 1-pyrroline-5-carboxylate [mitochondrion] + 2 H2O [mitochondrion] + NAD [mitochondrion] + 0.00018519 prot_W0TC82 [cytoplasm] => H+ [mitochondrion] + L-glutamate [mitochondrion] + NADH [mitochondrion] | several | - | PUT2 | -
L-1-pyrroline-3-hydroxy-5-carboxylate dehydrogenase (No1) | 1-pyrroline-3-hydroxy-5-carboxylic acid [mitochondrion] + 2 H2O [mitochondrion] + NAD [mitochondrion] + 0.00018519 prot_W0TC82 [cytoplasm] => erythro-4-hydroxy-L-glutamic acid [mitochondrion] + H+ [mitochondrion] + NADH [mitochondrion] | several | - | PUT2 | -
L-1-pyrroline-3-hydroxy-5-carboxylate dehydrogenase (reversible) (No1) | erythro-4-hydroxy-L-glutamic acid [mitochondrion] + H+ [mitochondrion] + NADH [mitochondrion] + 0.00018519 prot_W0TC82 [cytoplasm] => 1-pyrroline-3-hydroxy-5-carboxylic acid [mitochondrion] + 2 H2O [mitochondrion] + NAD [mitochondrion] | several | - | PUT2 | -
L-4-hydroxyglutamate semialdehyde dehydrogenase (reversible) (No1) | erythro-4-hydroxy-L-glutamic acid [mitochondrion] + 2 H+ [mitochondrion] + NADH [mitochondrion] + 0.00018519 prot_W0TC82 [cytoplasm] => H2O [mitochondrion] + L-4-hydroxyglutamic semialdehyde [mitochondrion] + NAD [mitochondrion] | several | - | PUT2 | -
L-4-hydroxyglutamate semialdehyde dehydrogenase (No1) | H2O [mitochondrion] + L-4-hydroxyglutamic semialdehyde [mitochondrion] + NAD [mitochondrion] + 0.00018519 prot_W0TC82 [cytoplasm] => erythro-4-hydroxy-L-glutamic acid [mitochondrion] + 2 H+ [mitochondrion] + NADH [mitochondrion] | several | - | PUT2 | -

Subsystem: Alanine, aspartate and glutamate metabolism